AGORA2 Enterococcus faecalis ERR2221203: Folate metabolism
Organism: Enterococcus faecalis ERR2221203
21 reactions and 10 genes.

1. 4-amino-4-deoxychorismate synthase, EC 2.6.1.85
   chorismate + L-glutamine → 4-amino-4-deoxychorismate + L-glutamate  (cytosol)

2. 4-aminobenzoate synthase, EC 4.1.3.38
   4-amino-4-deoxychorismate → 4-Aminobenzoate + H+ + Pyruvate  (cytosol)

3. dihydropteroate synthase, EC 2.5.1.15
   2-Amino-4-hydroxy-6-hydroxymethyl-7,8-dihydropteridine + 4-Aminobenzoate → Dihydropteroate + H2O  (cytosol)
   Genes: ERR2221203.contigs.RAST.CDS.1670

4. dihydrofolate synthase, EC 6.3.2.12
   ATP + Dihydropteroate + L-glutamate → ADP + 7,8-Dihydrofolate + H+ + phosphate  (cytosol)
   Genes: ERR2221203.contigs.RAST.CDS.207 and ERR2221203.contigs.RAST.CDS.207

5. dihydrofolate reductase, EC 1.5.1.3
   7,8-Dihydrofolate + NADP+ ⇌ Folate + NADPH  (cytosol)
   Genes: ERR2221203.contigs.RAST.CDS.2744

6. Dihydrofolate Reductase, EC 1.5.1.3
   7,8-Dihydrofolate + H+ + NADPH ⇌ NADP+ + 5,6,7,8-Tetrahydrofolate  (cytosol)
   Genes: ERR2221203.contigs.RAST.CDS.2744

7. TetrahydrofolateL-glutamate gamma-ligase (ADP-forming), EC 6.3.2.17
   ATP + L-glutamate + 5,6,7,8-Tetrahydrofolate → ADP + H+ + phosphate + Tetrahydrofolyl-[Glu](2)  (cytosol)
   Genes: ERR2221203.contigs.RAST.CDS.207 and ERR2221203.contigs.RAST.CDS.207

8. Formate-Tetrahydrofolate Ligase, EC 6.3.2.17
   ATP + Formate + 5,6,7,8-Tetrahydrofolate → 10-Formyltetrahydrofolate + ADP + phosphate  (cytosol)
   Genes: ERR2221203.contigs.RAST.CDS.1596

9. Folylpolyglutamate Synthetase (10Fthf), EC 6.3.2.17
   10-Formyltetrahydrofolate + ATP + 4 L-glutamate → 10-formyltetrahydrofolate-[Glu](5) + ADP + 3 H2O + H+ + phosphate  (cytosol)
   Genes: ERR2221203.contigs.RAST.CDS.207 and ERR2221203.contigs.RAST.CDS.207

10. Methenyltetrahydrofolate Cyclohydrolase, EC 3.5.4.9
   H2O + 5,10-Methenyltetrahydrofolate ⇌ 10-Formyltetrahydrofolate + H+  (cytosol)
   Genes: ERR2221203.contigs.RAST.CDS.1596 or (ERR2221203.contigs.RAST.CDS.564 and ERR2221203.contigs.RAST.CDS.564)

11. dihydropteroate synthase, EC 2.5.1.15
   2-Amino-4-hydroxy-6-hydroxymethyl-7,8-dihydropteridine diphosphate + 4-Aminobenzoate → Dihydropteroate + Diphosphate  (cytosol)
   Genes: ERR2221203.contigs.RAST.CDS.1670

12. alkaline phosphatase (Dihydroneopterin), EC 3.1.3.1
   7,8-dihydroneopterin 3-triphosphate(4-) + 3 H2O → Dihydroneopterin + 2 H+ + 3 phosphate  (cytosol)
   Genes: ERR2221203.contigs.RAST.CDS.231

13. dihydroneopterin aldolase, EC 4.1.2.25
   Dihydroneopterin → 2-Amino-4-hydroxy-6-hydroxymethyl-7,8-dihydropteridine + glycolaldehyde  (cytosol)
   Genes: ERR2221203.contigs.RAST.CDS.1666

14. 2-amino-4-hydroxy-6-hydroxymethyldihydropteridine diphosphokinase, EC 2.7.6.3
   2-Amino-4-hydroxy-6-hydroxymethyl-7,8-dihydropteridine + ATP → 2-Amino-4-hydroxy-6-hydroxymethyl-7,8-dihydropteridine diphosphate + AMP + H+  (cytosol)
   Genes: ERR2221203.contigs.RAST.CDS.1667

15. 5-Formethyltetrahydrofolate Cyclo-Ligase, EC 6.3.3.2
   5-formyltetrahydrofolate(2-) + ATP → ADP + 5,10-Methenyltetrahydrofolate + phosphate  (cytosol)
   Genes: ERR2221203.contigs.RAST.CDS.274

16. Methylenetetrahydrofolate Dehydrogenase (NADP), EC 1.5.1.5
   5,10-Methylenetetrahydrofolate + NADP+ ⇌ 5,10-Methenyltetrahydrofolate + NADPH  (cytosol)
   Genes: ERR2221203.contigs.RAST.CDS.564 and ERR2221203.contigs.RAST.CDS.564

17. methylenetetrahydrofolate reductase NADPH2, EC 1.5.1.20
   5-Methyltetrahydrofolate + NADP+ ⇌ 2 H+ + 5,10-Methylenetetrahydrofolate + NADPH  (cytosol)

18. GTP 7, 8-8, 9-Dihydrolase, EC 3.5.4.16
   GTP + H2O → Formamidopyrimidine nucleoside triphosphate  (cytosol)
   Genes: ERR2221203.contigs.RAST.CDS.1668

19. Formamidopyrimidine Nucleoside Triphosphate 7, 8-8, 9-Dihydrolase, EC 3.5.4.16
   Formamidopyrimidine nucleoside triphosphate + H2O → 2,5-Diaminopyrimidine nucleoside triphosphate + Formate + H+  (cytosol)
   Genes: ERR2221203.contigs.RAST.CDS.1668

20. GTP 7, 8-8, 9-Dihydrolase, EC 3.5.4.16
   2,5-Diaminopyrimidine nucleoside triphosphate → 2,5-Diamino-6-(5-triphosphoryl-3,4-trihydroxy-2-oxopentyl)- amino-4-oxopyrimidine  (cytosol)
   Genes: ERR2221203.contigs.RAST.CDS.1668

21. 2-Amino-4-Hydroxy-6- (Erythro-1, 2, 3-Trihydroxypropyl) Dihydropteridine Triphosphate 7, 8-8, 9-Dihydrolase, EC 3.5.4.16
   7,8-dihydroneopterin 3-triphosphate(4-) + H2O → 2,5-Diamino-6-(5-triphosphoryl-3,4-trihydroxy-2-oxopentyl)- amino-4-oxopyrimidine  (cytosol)
   Genes: ERR2221203.contigs.RAST.CDS.1668

Genes: ERR2221203.contigs.RAST.CDS.231, ERR2221203.contigs.RAST.CDS.2744, ERR2221203.contigs.RAST.CDS.207, ERR2221203.contigs.RAST.CDS.1666, ERR2221203.contigs.RAST.CDS.1670, ERR2221203.contigs.RAST.CDS.274, ERR2221203.contigs.RAST.CDS.1596, ERR2221203.contigs.RAST.CDS.1667, ERR2221203.contigs.RAST.CDS.564, ERR2221203.contigs.RAST.CDS.1668